MapMan bin: Protein homeostasis > autophagy
Species: Chlamydomonas reinhardtii
Database: MapMan bin assignment (PLAZA 5.0)
Identifier: 19.3
Parent bin: Protein homeostasis
Child terms with annotated genes: Protein homeostasis > autophagy > initiation complex (3); Protein homeostasis > autophagy > nucleation complexes (6); Protein homeostasis > autophagy > phagophore expansion (10)

Protein homeostasis > autophagy > initiation complex (3):
- CHLRE_07g334700v5 (uncharacterized protein)
- CHLRE_09g391245v5 (uncharacterized protein)
- CHLRE_16g659000v5 (uncharacterized protein)

Protein homeostasis > autophagy > nucleation complexes (6):
CHLRE_08g377600v5, CHLRE_01g035500v5, CHLRE_06g290500v5, CHLRE_01g020264v5, CHLRE_13g578850v5, CHLRE_12g494000v5

Protein homeostasis > autophagy > phagophore expansion (10):
- CHLRE_02g115250v5 (uncharacterized protein)
- CHLRE_14g630907v5 (uncharacterized protein)
- CHLRE_09g391500v5 (uncharacterized protein)
- CHLRE_16g689650v5 (uncharacterized protein)
- CHLRE_03g165215v5 (uncharacterized protein)
- CHLRE_12g510100v5 (uncharacterized protein)
- CHLRE_10g457550v5 (uncharacterized protein)
- CHLRE_12g557000v5 (uncharacterized protein)
- CHLRE_10g425750v5 (uncharacterized protein)
- CHLRE_02g102350v5 (uncharacterized protein)
